Organism: Oryza brachyantha
Source: MapMan bin assignment (PLAZA 5.0)

Genes assigned to this bin (1):
- OB08G14240

MapMan bin: Photosynthesis > photophosphorylation > chlororespiration > NADH dehydrogenase-like (NDH) complex > assembly and maintenance > assembly factor (CRR6)
Identifier: 1.1.8.1.6.5
Parent bin: Photosynthesis > photophosphorylation > chlororespiration > NADH dehydrogenase-like (NDH) complex > assembly and maintenance
